Pathway: C5-Branched dibasic acid metabolism - Congregibacter brevis
KEGG pathway cbrv00660
Organism: Congregibacter brevis (Prokaryotes > Bacteria > other Gammaproteobacteria > Congregibacter)
The steps and any description are KEGG's general ones. This genome's genes are matched to them by orthology.
Only part of this genome's gene assignments is listed here.
Class: Metabolism > Carbohydrate metabolism

Isoleucine biosynthesis, pyruvate => 2-oxobutanoate (module M00535, partly present):
Step 1: Pyruvate => (R)-2-Methylmalate. Reaction R07399.
Step 2: (R)-2-Methylmalate <=> 2-Methylmaleate. (R)-2-Methylmalate <=> 2-Methylmaleate + H2O (R03896, EC 4.2.1.35). Catalysed by 3-isopropylmalate/(R)-2-methylmalate dehydratase large subunit: leuC (R0137_10500); 3-isopropylmalate/(R)-2-methylmalate dehydratase small subunit: leuD (R0137_10505).
Step 3: 2-Methylmaleate <=> D-erythro-3-Methylmalate. 2-Methylmaleate + H2O <=> D-erythro-3-Methylmalate (R03898, EC 4.2.1.35). Catalysed by 3-isopropylmalate/(R)-2-methylmalate dehydratase large subunit: leuC; 3-isopropylmalate/(R)-2-methylmalate dehydratase small subunit: leuD.
Step 4: D-erythro-3-Methylmalate <=> 2-Oxobutanoate. 2-Oxobutanoate + CO2 + NADH + H+ <=> D-erythro-3-Methylmalate + NAD+ (R00994, EC 1.1.1.85). Catalysed by 3-isopropylmalate dehydrogenase: leuB (R0137_10510).

Further reactions:
* Pyruvate => (S)-2-Acetolactate. (S)-2-Acetolactate + CO2 <=> 2 Pyruvate (R00226, EC 2.2.1.6). Catalysed by acetolactate synthase I/II/III large subunit: R0137_12895, R0137_14680; acetolactate synthase I/III small subunit: ilvN (R0137_14675).
* Itaconate <=> Itaconyl-CoA. ATP + Itaconate + CoA <=> ADP + Orthophosphate + Itaconyl-CoA (R02404, EC 6.2.1.5). Catalysed by succinyl-CoA synthetase alpha subunit: sucD (R0137_12285); succinyl-CoA synthetase beta subunit: sucC (R0137_12290).
